FNTB
Organism: Homo sapiens

Predicted complexes listed under this subunit:
FNTB, DGKZ, NAP1L4 [hu.MAP3]
CAPN8, CAPNS1, CAPN1, CAPN2, FNTB [hu.MAP3]
CAPN8, TNF, CAPNS1, CAPN1, CAPN2, FNTB [hu.MAP3]
CAPN8, CAPNS1, CAPN1, CAPN2, CAST, FNTB, LIX1L [hu.MAP3]
CAPN8, CAPNS1, CAPN1, CAPN2, CAST, FNTB, LIX1L, KDM8 [hu.MAP3]
CAPN8, CAPNS1, CAPN1, CAPN2, CAST, FNTB, LIX1L, SPDL1 [hu.MAP3]